One subsystem of Path2Models BMID000000142767, a genome-scale metabolic model of Burkholderia phenoliruptrix BR3459a: 23 reactions and 26 genes.
The model assigns no subsystems; reactions are grouped by the KEGG pathway of their KEGG reaction, so a group may be only a fragment of its pathway. Arrows are two-way because the pipeline did not curate directions.

reaction | equation | compartment | EC | gene rule | PMID
CDP-diacylglycerol:L-serine 3-phosphatidyltransferase | H(+) + CMP + 3-sn-phosphatidyl-L-serine <=> a CDP-diacylglycerol + L-serine | intracellular | 2.7.8.8 | BUPH_05170 | -
CTP:phosphatidate cytidyltransferase | H(+) + diphosphate(3-) + a CDP-diacylglycerol <=> H(+) + a 1,2-diacylglycerol-3-phosphate + CTP(3-) | intracellular | 2.7.7.41 | BUPH_02729 | -
acyl-CoA:1-acyl-sn-glycerol-3-phosphate 2-O-acyltransferase | a 1,2-diacylglycerol-3-phosphate + CoA <=> 1-acyl-sn-glycerol 3-phosphate + acyl-CoA | intracellular | 2.3.1.51 | BUPH_04285 or BUPH_04542 | -
acyl-CoA:sn-glycerol-3-phosphate 1-O-acyltransferase | CoA + 1-acyl-sn-glycerol 3-phosphate <=> acyl-CoA + sn-glycerol 3-phosphate(2-) | intracellular | 2.3.1.15 | BUPH_03124 or BUPH_03387 | -
Phosphatidylglycerol cholinephosphohydrolase | H2O + sn-glycerol 3-phosphate(2-) <=> H(+) + 1,2-diacyl-sn-glycerol + sn-glycerol 3-phosphate(2-) | intracellular | 3.1.4.3 | BUPH_00650 or BUPH_00997 or BUPH_01137 or BUPH_01276 or BUPH_02974 | -
ATP:1,2-diacylglycerol 3-phosphotransferase | H(+) + a 1,2-diacylglycerol-3-phosphate + ADP <=> ATP + 1,2-diacyl-sn-glycerol | intracellular | 2.7.1.107 | BUPH_05181 | -
Phosphatidylcholine cholinephosphohydrolase | H(+) + choline phosphate + 1,2-diacyl-sn-glycerol <=> a 1,2-diacyl-sn-glycero-3-phosphocholine + H2O | intracellular | 3.1.4.3 | BUPH_00650 or BUPH_00997 or BUPH_01137 or BUPH_01276 or BUPH_02974 | -
Phosphatidylethanolamine ethanolaminephosphohydrolase | H2O + sn-glycero-3-phosphoethanolamine zwitterion <=> phosphoethanolamine + 1,2-diacyl-sn-glycerol | intracellular | 3.1.4.3 | BUPH_00650 or BUPH_00997 or BUPH_01137 or BUPH_01276 or BUPH_02974 | -
1,2-diacyl-sn-glycerol 3-phosphate phosphohydrolase | 1,2-diacyl-sn-glycerol + phosphate <=> a 1,2-diacylglycerol-3-phosphate + H2O | intracellular | 3.1.3.4, 3.1.3.81 | BUPH_05181 | -
CDP-diacylglycerol phosphatidylhydrolase | H2O + a CDP-diacylglycerol <=> 2 H(+) + a 1,2-diacylglycerol-3-phosphate + CMP | intracellular | 3.6.1.26 | BUPH_00456 | -
CTP:1,2-diacyl-sn-glycerol 3-phosphotransferase | H(+) + a 1,2-diacylglycerol-3-phosphate + CDP <=> 1,2-diacyl-sn-glycerol + CTP(3-) | intracellular | 2.7.1.174 | BUPH_05181 | -
sn-Glycero-3-phosphoethanolamine glycerophosphohydrolase | H2O + sn-glycero-3-phosphoethanolamine zwitterion <=> H(+) + ethanolamine + sn-glycerol 3-phosphate(2-) | intracellular | 3.1.4.2, 3.1.4.46 | BUPH_04134 | -
ethanolamine ammonia-lyase (acetaldehyde-forming) | NH4(+) + acetaldehyde <=> ethanolamine | intracellular | 4.3.1.7 | BUPH_03934 or BUPH_03935 | -
L-1-phosphatidylethanolamine:L-serine phosphatidyltransferase | ethanolamine + 3-sn-phosphatidyl-L-serine <=> sn-glycero-3-phosphoethanolamine zwitterion + L-serine | intracellular | 2.7.8.29 | BUPH_05171 or BUPH_05715 | -
Phsophatidyl-L-serine carboxy-lyase | H(+) + 3-sn-phosphatidyl-L-serine <=> CO(2) + sn-glycero-3-phosphoethanolamine zwitterion | intracellular | 4.1.1.65 | BUPH_05171 or BUPH_05715 | -
sn-Glycerol-3-phosphate:NAD+ 2-oxidoreductase | H(+) + NADH(2-) + glycerone phosphate <=> sn-glycerol 3-phosphate(2-) + NAD(+) | intracellular | 1.1.1.261, 1.1.1.8, 1.1.1.94 | BUPH_04159 | -
sn-Glycerol-3-phosphate:NADP+ 2-oxidoreductase | H(+) + NADPH + glycerone phosphate <=> NADP(+) + sn-glycerol 3-phosphate(2-) | intracellular | 1.1.1.261, 1.1.1.94 | BUPH_04159 | -
sn-Glycerol-3-phosphate:(acceptor) 2-oxidoreductase | H(+) + sn-glycerol 3-phosphate(2-) + FAD <=> H(+) + FADH2 + glycerone phosphate | intracellular | 1.1.5.3, 1.1.99.5 | BUPH_02542 or BUPH_03492 | -
Phosphatidylglycerophosphate phosphohydrolase | H2O + 3-(3-sn-phosphatidyl)-sn-glycerol 1-phosphate <=> sn-glycerol 3-phosphate(2-) + phosphate | intracellular | 3.1.3.27 | BUPH_03571 | -
sn-Glycero-3-phosphocholine glycerophosphohydrolase | H2O + L-alpha-glycerophosphocholine <=> H(+) + sn-glycerol 3-phosphate(2-) + choline | intracellular | 3.1.4.2, 3.1.4.46 | BUPH_04134 | -
CDP-diacylglycerol:sn-glycerol-3-phosphate 3-phosphatidyltransferase | H(+) + CMP + 3-(3-sn-phosphatidyl)-sn-glycerol 1-phosphate <=> a CDP-diacylglycerol + sn-glycerol 3-phosphate(2-) | intracellular | 2.7.8.5 | BUPH_03100 | -
CDP-diacylglycerol:phosphatidylglycerol 3-phosphatidyltransferase | H(+) + CMP + a cardiolipin <=> a CDP-diacylglycerol + sn-glycerol 3-phosphate(2-) | intracellular | 2.7.8.-, 2.7.8.5 | BUPH_02751 or BUPH_04264 or BUPH_04529 | -
R07390 | alditol + a cardiolipin <=> 2 sn-glycerol 3-phosphate(2-) | intracellular | 2.7.8.- | BUPH_02751 or BUPH_04264 or BUPH_04529 | -

Genes: BUPH_05170, BUPH_04285, BUPH_04542, BUPH_03124, BUPH_03387, BUPH_05181, BUPH_00650, BUPH_00997, BUPH_01137, BUPH_01276, BUPH_02974, BUPH_04134, BUPH_04159, BUPH_02542, BUPH_03492, BUPH_03934, BUPH_03935, BUPH_03571, BUPH_02729, BUPH_05171, BUPH_05715, BUPH_00456, BUPH_03100, BUPH_02751, BUPH_04264, BUPH_04529

Subsystem: Glycerophospholipid metabolism